Chromatin organisation > chromatin structure > DNA bridging
Lotus japonicus, MapMan bin assignment (MapMan store resource 543)

Identifier: 12.1.2
Parent bin: Chromatin organisation > chromatin structure
Child terms with annotated genes: Chromatin organisation > chromatin structure > DNA bridging > linker histone (H1) (4)

Chromatin organisation > chromatin structure > DNA bridging > linker histone (H1) (4):
lotjagi1g1v0712500_lc lotjagi2g1v0382800 lotjagi5g1v0176500_lc lotjagi5g1v0211600_lc
